Pathway: Arginine biosynthesis - Flavobacterium okayamense
KEGG pathway fok00220
Organism: Flavobacterium okayamense (Prokaryotes > Bacteria > Bacteroidota > Flavobacterium)
The steps and any description are KEGG's general ones. This genome's genes are matched to them by orthology.
Only part of this genome's gene assignments is listed here.
Class: Metabolism > Amino acid metabolism

Reactions:
  N-Acetyl-L-glutamate 5-semialdehyde => N-Acetylornithine. N-Acetylornithine + 2-Oxoglutarate <=> N-Acetyl-L-glutamate 5-semialdehyde + L-Glutamate (R02283, EC 2.6.1.11). Catalysed by acetylornithine/N-succinyldiaminopimelate aminotransferase: argD (KK2020170_15640).
  Ammonia => L-Glutamine. ATP + L-Glutamate + Ammonia <=> ADP + Orthophosphate + L-Glutamine (R00253, EC 6.3.1.2). Catalysed by glutamine synthetase: glnA (KK2020170_24330).
  L-Glutamine => Carbamoyl phosphate. 2 ATP + L-Glutamine + HCO3- + H2O <=> 2 ADP + Orthophosphate + L-Glutamate + Carbamoyl phosphate (R00575, EC 6.3.5.5). Catalysed by carbamoyl-phosphate synthase large subunit: carB (KK2020170_15150); carbamoyl-phosphate synthase small subunit: carA (KK2020170_01630).
  L-Arginine => L-Ornithine + Urea. L-Arginine + H2O <=> L-Ornithine + Urea (R00551, EC 3.5.3.1). Catalysed by arginase: rocF (KK2020170_01600).
  L-Glutamate <=> Ammonia. L-Glutamate + NADP+ + H2O <=> 2-Oxoglutarate + Ammonia + NADPH + H+ (R00248, EC 1.4.1.4). Catalysed by glutamate dehydrogenase (NADP+): gdhA (KK2020170_05850).
  L-Glutamine => Ammonia. L-Glutamine + H2O <=> L-Glutamate + Ammonia (R00256, EC 3.5.1.2, 6.3.5.5). Catalysed by glutaminase: glsA (KK2020170_15230); carbamoyl-phosphate synthase large subunit: carB; carbamoyl-phosphate synthase small subunit: carA.
  2-Oxoglutarate => L-Glutamate. L-Aspartate + 2-Oxoglutarate <=> Oxaloacetate + L-Glutamate (R00355, EC 2.6.1.1). Catalysed by aspartate aminotransferase: aspC1 (KK2020170_03010), aspC2 (KK2020170_16060).
